Organism: Legionella erythra. Proteins placed by automatic annotation (unreviewed entries).

Sub-pathway: D-glyceraldehyde 3-phosphate and glycerone phosphate from D-glucose
Step 2 of 4: glucose-6-phosphate isomerase (EC 5.3.1.9). Genes: gpi (Lery_1966, A0A0W0TJ80)
  alpha-D-glucose 6-phosphate = beta-D-fructose 6-phosphate [RHEA:11816]
Step 3 of 4: diphosphate--fructose-6-phosphate 1-phosphotransferase (EC 2.7.1.90). Genes: pfp (Lery_0366, A0A0W0TV26)
  beta-D-fructose 6-phosphate + diphosphate = beta-D-fructose 1,6-bisphosphate + phosphate + H(+) [RHEA:13613]
Step 4 of 4: fructose-bisphosphate aldolase (EC 4.1.2.13). Genes: alf1 (Lery_1330, A0A0W0TRN1)
  beta-D-fructose 1,6-bisphosphate = D-glyceraldehyde 3-phosphate + dihydroxyacetone phosphate [RHEA:14729]

Sub-pathway: D-glyceraldehyde 3-phosphate from glycerone phosphate
Step 1 of 1: triose-phosphate isomerase (EC 5.3.1.1). Genes: tpiA (Lery_2600, A0A0W0TFN9)
  D-glyceraldehyde 3-phosphate = dihydroxyacetone phosphate [RHEA:18585]

Sub-pathway: pyruvate from D-glyceraldehyde 3-phosphate
Step 2 of 5: phosphoglycerate kinase (EC 2.7.2.3). Genes: pgk (Lery_0839, A0A0W0TSG5)
  (2R)-3-phosphoglycerate + ATP = (2R)-3-phospho-glyceroyl phosphate + ADP [RHEA:14801]
Step 3 of 5: phosphoglycerate mutase (2,3-diphosphoglycerate-dependent) (EC 5.4.2.11); phosphoglycerate mutase (2,3-diphosphoglycerate-independent) (EC 5.4.2.12). Genes: gpmI (Lery_1301, A0A0W0TRM0)
  (2R)-2-phosphoglycerate = (2R)-3-phosphoglycerate [RHEA:15901]
Step 4 of 5: phosphopyruvate hydratase (EC 4.2.1.11). Genes: eno (Lery_0599, A0A0W0TUG7)
  (2R)-2-phosphoglycerate = phosphoenolpyruvate + H2O [RHEA:10164]
Step 5 of 5: pyruvate kinase (EC 2.7.1.40). Genes: pykA (Lery_0838, A0A0W0TSN5)
  pyruvate + ATP = phosphoenolpyruvate + ADP + H(+) [RHEA:18157]

Pathway: glycolysis (carbohydrate degradation) in Legionella erythra.
